Riboflavin metabolism - Ruminococcus gauvreauii
KEGG pathway rgv00740
Organism: Ruminococcus gauvreauii (Prokaryotes > Bacteria > Clostridia > Ruminococcus)
Genes are placed on KEGG's reference pathway by orthology. The organism may not use every step.
Class: Metabolism > Metabolism of cofactors and vitamins

[Riboflavin biosynthesis, plants and bacteria, GTP => riboflavin/FMN/FAD (module M00125, partly present)]
Step 1: GTP => 2,5-Diamino-6-(5-phospho-D-ribosylamino)pyrimidin-4(3H)-one. GTP + 4 H2O <=> Formate + 2,5-Diamino-6-(5-phospho-D-ribosylamino)pyrimidin-4(3H)-one + 2 Orthophosphate (R00425, EC 3.5.4.25). Catalysed by 3,4-dihydroxy 2-butanone 4-phosphate synthase / GTP cyclohydrolase II: NQ502_03490.
Step 2: 2,5-Diamino-6-(5-phospho-D-ribosylamino)pyrimidin-4(3H)-one => 5-Amino-6-(5'-phosphoribosylamino)uracil. 2,5-Diamino-6-(5-phospho-D-ribosylamino)pyrimidin-4(3H)-one + H2O <=> 5-Amino-6-(5'-phosphoribosylamino)uracil + Ammonia (R03459, EC 3.5.4.26). Catalysed by diaminohydroxyphosphoribosylaminopyrimidine deaminase / 5-amino-6-(5-phosphoribosylamino)uracil reductase: ribD (NQ502_03500).
Step 3: 5-Amino-6-(5'-phosphoribosylamino)uracil => 5-Amino-6-(5'-phospho-D-ribitylamino)uracil. 5-Amino-6-(5'-phospho-D-ribitylamino)uracil + NADP+ <=> 5-Amino-6-(5'-phosphoribosylamino)uracil + NADPH + H+ (R03458, EC 1.1.1.193). Catalysed by diaminohydroxyphosphoribosylaminopyrimidine deaminase / 5-amino-6-(5-phosphoribosylamino)uracil reductase: ribD.
Step 4: 5-Amino-6-(5'-phospho-D-ribitylamino)uracil => 5-Amino-6-(1-D-ribitylamino)uracil. Reaction R07280. No gene is listed for this step.
Step 5: New starting compound: D-Ribulose 5-phosphate => L-3,4-Dihydroxybutan-2-one 4-phosphate. D-Ribulose 5-phosphate <=> L-3,4-Dihydroxybutan-2-one 4-phosphate + Formate (R07281, EC 4.1.99.12). Catalysed by 3,4-dihydroxy 2-butanone 4-phosphate synthase / GTP cyclohydrolase II: NQ502_03490.
Step 6: 5-Amino-6-(1-D-ribitylamino)uracil + L-3,4-Dihydroxybutan-2-one 4-phosphate => 6,7-Dimethyl-8-(D-ribityl)lumazine. 5-Amino-6-(1-D-ribitylamino)uracil + L-3,4-Dihydroxybutan-2-one 4-phosphate <=> 6,7-Dimethyl-8-(D-ribityl)lumazine + 2 H2O + Orthophosphate (R04457, EC 2.5.1.78). Catalysed by 6,7-dimethyl-8-ribityllumazine synthase: ribE (NQ502_03485).
Step 7: 6,7-Dimethyl-8-(D-ribityl)lumazine => Riboflavin. 2 6,7-Dimethyl-8-(D-ribityl)lumazine <=> Riboflavin + 5-Amino-6-(1-D-ribitylamino)uracil (R00066, EC 2.5.1.9). Catalysed by riboflavin synthase: NQ502_03495.
Step 8: Riboflavin => FMN. Reaction R00549. No gene is listed for this step.
Step 9: FMN => FAD. Reaction R00161. No gene is listed for this step.

[Further reactions]
Dimethylallyl diphosphate => Dimethylallyl phosphate. Dimethylallyl diphosphate + H2O <=> Dimethylallyl phosphate + Orthophosphate (R12896, EC 3.6.1.-). Catalysed by ADP-ribose diphosphatase: NQ502_06165.
Prenol => Dimethylallyl phosphate. Prenol + ATP <=> Dimethylallyl phosphate + ADP (R12897, EC 2.7.1.-). Catalysed by hydroxyethylthiazole kinase: thiM (NQ502_16715).
